XMP biosynthesis via de novo pathway in Cardiosporidium cionae

Class: Purine metabolism. Proteins placed by automatic annotation (unreviewed entries).

Sub-pathway: XMP from IMP
Step 1 of 1: IMP dehydrogenase (EC 1.1.1.205). Genes: A0A3Q8UBG0
  IMP + NAD(+) + H2O = XMP + NADH + H(+) [RHEA:11708]
